A KEGG organism pathway
Organism: Providencia hangzhouensis (Prokaryotes > Bacteria > Enterobacteria > Providencia)
Projected from a reference pathway through KEGG orthologs, so not all of it need apply to this organism.

Reaction sequence 1
Step 1: L-Glutamine => Carbamoyl phosphate. 2 ATP + L-Glutamine + HCO3- + H2O <=> 2 ADP + Orthophosphate + L-Glutamate + Carbamoyl phosphate (R00575, EC 6.3.5.5). Catalysed by carbamoyl-phosphate synthase large subunit: carB (PZ638_03290); carbamoyl-phosphate synthase small subunit: carA (PZ638_03285).
Step 2: Carbamoyl phosphate => N-Carbamoyl-L-aspartate. Carbamoyl phosphate + L-Aspartate <=> Orthophosphate + N-Carbamoyl-L-aspartate (R01397, EC 2.1.3.2). Catalysed by aspartate carbamoyltransferase catalytic subunit: pyrB (PZ638_18900); aspartate carbamoyltransferase regulatory subunit: pyrI (PZ638_18905).
Step 3: N-Carbamoyl-L-aspartate <=> (S)-Dihydroorotate. (S)-Dihydroorotate + H2O <=> N-Carbamoyl-L-aspartate (R01993, EC 3.5.2.3). Catalysed by dihydroorotase: pyrC (PZ638_13535), PZ638_16815.
Step 4: (S)-Dihydroorotate <=> Orotate. (S)-Dihydroorotate + Quinone <=> Orotate + Hydroquinone (R01868, EC 1.3.5.2). Catalysed by dihydroorotate dehydrogenase: pyrD (PZ638_14165).
Step 5: Orotate + 5-Phospho-alpha-D-ribose 1-diphosphate <=> Orotidine 5'-phosphate. Orotidine 5'-phosphate + Diphosphate <=> Orotate + 5-Phospho-alpha-D-ribose 1-diphosphate (R01870, EC 2.4.2.10). Catalysed by orotate phosphoribosyltransferase: pyrE (PZ638_20540).
Step 6: Orotidine 5'-phosphate => UMP. Orotidine 5'-phosphate <=> UMP + CO2 (R00965, EC 4.1.1.23). Catalysed by orotidine-5'-phosphate decarboxylase: pyrF (PZ638_10440).

Reaction sequence 2
Step 1: UDP => dUDP. dUDP + Thioredoxin disulfide + H2O <=> Thioredoxin + UDP (R02018, EC 1.17.4.1). Catalysed by ribonucleoside-diphosphate reductase alpha chain: nrdA (PZ638_08320), nrdE (PZ638_15645); ribonucleoside-diphosphate reductase beta chain: nrdB (PZ638_08315), nrdF (PZ638_15650).
Step 2: dUDP <=> dUTP. ATP + dUDP <=> ADP + dUTP (R02331, EC 2.7.4.6). Catalysed by nucleoside-diphosphate kinase: ndk (PZ638_07585).
Step 3: dUTP => dUMP. dUTP + H2O <=> dUMP + Diphosphate (R02100, EC 3.6.1.23). Catalysed by dUTP diphosphatase: dut (PZ638_20530).
Step 4: dUMP => dTMP. dUMP + 5,10-Methylenetetrahydrofolate <=> Dihydrofolate + dTMP (R02101, EC 2.1.1.45). Catalysed by thymidylate synthase: PZ638_16095.
Step 5: dTMP => dTDP. ATP + dTMP <=> ADP + dTDP (R02094, EC 2.7.4.9). Catalysed by dTMP kinase: tmk (PZ638_09015).
Step 6: dTDP <=> dTTP. ATP + dTDP <=> ADP + dTTP (R02093, EC 2.7.4.6). Catalysed by nucleoside-diphosphate kinase: ndk.

Reaction sequence 3
Step 1: UMP <=> UDP. ATP + UMP <=> ADP + UDP (R00158, EC 2.7.4.22). Catalysed by uridylate kinase: pyrH (PZ638_15915).
Step 2: UDP <=> UTP. ATP + UDP <=> ADP + UTP (R00156, EC 2.7.4.6). Catalysed by nucleoside-diphosphate kinase: ndk.
Step 3: UTP => CTP. ATP + UTP + Ammonia <=> ADP + Orthophosphate + CTP (R00571, EC 6.3.4.2). Catalysed by CTP synthase: pyrG (PZ638_05125). Alternatively: ATP + UTP + L-Glutamine + H2O <=> ADP + Orthophosphate + CTP + L-Glutamate (R00573, EC 6.3.4.2). Catalysed by CTP synthase: pyrG.
Step 4: CTP <=> CDP. ATP + CDP <=> ADP + CTP (R00570, EC 2.7.4.6). Catalysed by nucleoside-diphosphate kinase: ndk.

Reaction sequence 4
Step 1: ADP => dADP. dADP + Thioredoxin disulfide + H2O <=> Thioredoxin + ADP (R02017, EC 1.17.4.1). Catalysed by ribonucleoside-diphosphate reductase alpha chain: nrdA, nrdE; ribonucleoside-diphosphate reductase beta chain: nrdB, nrdF.
Step 2: dADP => dATP. ATP + dADP <=> ADP + dATP (R01137, EC 2.7.4.6). Catalysed by nucleoside-diphosphate kinase: ndk.
Step 3: New starting compound: GDP => dGDP. dGDP + Thioredoxin disulfide + H2O <=> GDP + Thioredoxin (R02019, EC 1.17.4.1). Catalysed by ribonucleoside-diphosphate reductase alpha chain: nrdA, nrdE; ribonucleoside-diphosphate reductase beta chain: nrdB, nrdF.
Step 4: dGDP => dGTP. ATP + dGDP <=> ADP + dGTP (R01857, EC 2.7.4.6). Catalysed by nucleoside-diphosphate kinase: ndk.
Step 5: New starting compound: CDP => dCDP. dCDP + Thioredoxin disulfide + H2O <=> Thioredoxin + CDP (R02024, EC 1.17.4.1). Catalysed by ribonucleoside-diphosphate reductase alpha chain: nrdA, nrdE; ribonucleoside-diphosphate reductase beta chain: nrdB, nrdF.
Step 6: dCDP <=> dCTP. ATP + dCDP <=> ADP + dCTP (R02326, EC 2.7.4.6). Catalysed by nucleoside-diphosphate kinase: ndk.
Step 7: New starting compound: UDP => dUDP. Reaction R02018 (nrdA, nrdE, nrdB, nrdF), as in step 1 of reaction sequence 2.
Step 8: dUDP <=> dUTP. Reaction R02331 (ndk), as in step 2 of reaction sequence 2.

Reaction sequence 5 (genes listed for only part of it)
Step 1: Uracil <=> 5,6-Dihydrouracil. Reaction R00978 or R00977. No gene is listed for this step.
Step 2: 5,6-Dihydrouracil <=> 3-Ureidopropionate. 5,6-Dihydrouracil + H2O <=> 3-Ureidopropionate (R02269, EC 3.5.2.2). Catalysed by dihydropyrimidinase: hydA (PZ638_18500).
Step 3: 3-Ureidopropionate => beta-Alanine. 3-Ureidopropionate + H2O <=> beta-Alanine + CO2 + Ammonia (R00905, EC 3.5.1.6). Catalysed by beta-ureidopropionase / N-carbamoyl-L-amino-acid hydrolase: PZ638_12655.
Step 4: New starting compound: Thymine <=> (R)-5,6-Dihydrothymine. Reaction R01415 or R11026. No gene is listed for this step.
Step 5: (R)-5,6-Dihydrothymine <=> (R)-3-Ureidoisobutyrate. (R)-5,6-Dihydrothymine + H2O <=> (R)-3-Ureidoisobutyrate (R03055, EC 3.5.2.2). Catalysed by dihydropyrimidinase: hydA.
Step 6: (R)-3-Ureidoisobutyrate => (R)-3-Amino-2-methylpropanoate. (R)-3-Ureidoisobutyrate + H2O <=> (R)-3-Amino-2-methylpropanoate + CO2 + Ammonia (R04666, EC 3.5.1.6). Catalysed by beta-ureidopropionase / N-carbamoyl-L-amino-acid hydrolase: PZ638_12655.

Further reactions
3-Oxopropanoate => 3-Hydroxypropanoate. 3-Hydroxypropanoate + NADP+ <=> 3-Oxopropanoate + NADPH + H+ (R09289, EC 1.1.1.-). Catalysed by 3-hydroxy acid dehydrogenase / malonic semialdehyde reductase: ydfG (PZ638_10580).
Uracil => UMP. UMP + Diphosphate <=> Uracil + 5-Phospho-alpha-D-ribose 1-diphosphate (R00966, EC 2.4.2.9). Catalysed by uracil phosphoribosyltransferase: upp (PZ638_09465).
UMP => Uridine. UMP + H2O <=> Uridine + Orthophosphate (R00963, EC 3.1.3.5). Catalysed by 5'-nucleotidase: PZ638_09060; 5'/3'-nucleotidase: surE (PZ638_04705); 5'-nucleotidase / UDP-sugar diphosphatase: ushA (PZ638_05280).
Uridine => UMP. ATP + Uridine <=> ADP + UMP (R00964, EC 2.7.1.48). Catalysed by uridine kinase: udk (PZ638_14735).
UMP => Uracil. UMP + H2O <=> Uracil + D-Ribose 5-phosphate (R12955, EC 3.2.2.10). Catalysed by pyrimidine/purine-5'-nucleotide nucleosidase: ppnN (PZ638_15980).
Uridine => UMP. UTP + Uridine <=> UDP + UMP (R00967). Catalysed by uridine kinase: udk.
Uridine => UMP. GTP + Uridine <=> GDP + UMP (R00968, EC 2.7.1.48). Catalysed by uridine kinase: udk.
Uridine => UMP. ITP + Uridine <=> IDP + UMP (R00970). Catalysed by uridine kinase: udk.
Uridine => Uracil. Uridine + H2O <=> Uracil + D-Ribose (R01080, EC 3.2.2.3). Catalysed by inosine/uridine nucleosidase: PZ638_02510, PZ638_02840.
Uridine <=> Uracil. Uridine + Orthophosphate <=> Uracil + alpha-D-Ribose 1-phosphate (R01876, EC 2.4.2.3). Catalysed by uridine phosphorylase: udp (PZ638_02690).
Uridine => UMP. dGTP + Uridine <=> dGDP + UMP (R01880). Catalysed by uridine kinase: udk.
Uridine => UMP. dTTP + Uridine <=> dTDP + UMP (R02097). Catalysed by uridine kinase: udk.
Uridine => UMP. dCTP + Uridine <=> dCDP + UMP (R02327). Catalysed by uridine kinase: udk.
Uridine => UMP. dUTP + Uridine <=> dUDP + UMP (R02332). Catalysed by uridine kinase: udk.
dUMP => dUDP. ATP + dUMP <=> ADP + dUDP (R02098, EC 2.7.4.9). Catalysed by dTMP kinase: tmk.
dUMP => Deoxyuridine. dUMP + H2O <=> Deoxyuridine + Orthophosphate (R02102, EC 3.1.3.5, 3.1.3.89). Catalysed by 5'-nucleotidase: PZ638_09060; 5'/3'-nucleotidase: surE; 5'-deoxynucleotidase: yfbR (PZ638_08165); 5'-nucleotidase / UDP-sugar diphosphatase: ushA.
Deoxyuridine => dUMP. ATP + Deoxyuridine <=> ADP + dUMP (R02099, EC 2.7.1.21). Catalysed by thymidine kinase: PZ638_10205.
Deoxyuridine <=> Uracil. Deoxyuridine + Orthophosphate <=> Uracil + 2-Deoxy-D-ribose 1-phosphate (R02484, EC 2.4.2.3, 2.4.2.4). Catalysed by uridine phosphorylase: udp; thymidine phosphorylase: deoA (PZ638_02990).
dTMP => Thymidine. dTMP + H2O <=> Thymidine + Orthophosphate (R01569, EC 3.1.3.5, 3.1.3.89). Catalysed by 5'-nucleotidase: PZ638_09060; 5'/3'-nucleotidase: surE; 5'-deoxynucleotidase: yfbR; 5'-nucleotidase / UDP-sugar diphosphatase: ushA.
Thymidine => dTMP. ATP + Thymidine <=> ADP + dTMP (R01567, EC 2.7.1.21). Catalysed by thymidine kinase: PZ638_10205.
dTMP => Thymine. dTMP + H2O <=> Thymine + 2-Deoxy-D-ribose 1-phosphate (R12956, EC 3.2.2.10). Catalysed by pyrimidine/purine-5'-nucleotide nucleosidase: ppnN.
Thymidine <=> Thymine + 2-Deoxy-D-ribose 1-phosphate. Thymidine + Orthophosphate <=> Thymine + 2-Deoxy-D-ribose 1-phosphate (R01570, EC 2.4.2.4). Catalysed by thymidine phosphorylase: deoA.
dTTP => dTMP. dTTP + H2O <=> dTMP + Diphosphate (R11323, EC 3.6.1.9, 3.6.1.-). Catalysed by nucleoside triphosphate diphosphatase: mazG (PZ638_05120); nucleoside triphosphate pyrophosphatase: PZ638_17070.
UTP => UMP. UTP + H2O <=> UMP + Diphosphate (R00662, EC 3.6.1.9, 3.6.1.-). Catalysed by nucleoside triphosphate diphosphatase: mazG; nucleoside triphosphate pyrophosphatase: PZ638_17070.
UTP => dUTP. UTP + Formate <=> dUTP + CO2 + H2O (R11635, EC 1.1.98.6). Catalysed by ribonucleoside-triphosphate reductase (formate): nrdD (PZ638_18915).
CTP => CMP. CTP + H2O <=> CMP + Diphosphate (R00515, EC 3.6.1.9, 3.6.1.-). Catalysed by nucleoside triphosphate diphosphatase: mazG; nucleoside triphosphate pyrophosphatase: PZ638_17070.
CMP => Cytosine. CMP + H2O <=> Cytosine + D-Ribose 5-phosphate (R00510, EC 3.2.2.10). Catalysed by pyrimidine/purine-5'-nucleotide nucleosidase: ppnN.
Cytosine => Uracil. Cytosine + H2O <=> Uracil + Ammonia (R00974, EC 3.5.4.1). Catalysed by cytosine/creatinine deaminase: PZ638_05605.
Cytidine => CMP. ATP + Cytidine <=> ADP + CMP (R00513, EC 2.7.1.48). Catalysed by uridine kinase: udk.
CMP => Cytidine. CMP + H2O <=> Cytidine + Orthophosphate (R00511, EC 3.1.3.5). Catalysed by 5'-nucleotidase: PZ638_09060; 5'/3'-nucleotidase: surE; 5'-nucleotidase / UDP-sugar diphosphatase: ushA.
Cytidine => CMP. UTP + Cytidine <=> UDP + CMP (R00516). Catalysed by uridine kinase: udk.
CMP <=> CDP. ATP + CMP <=> ADP + CDP (R00512, EC 2.7.4.25). Catalysed by CMP/dCMP kinase: cmk (PZ638_14275).
dCMP => Deoxycytidine. dCMP + H2O <=> Deoxycytidine + Orthophosphate (R01664, EC 3.1.3.5, 3.1.3.89). Catalysed by 5'-nucleotidase: PZ638_09060; 5'/3'-nucleotidase: surE; 5'-deoxynucleotidase: yfbR; 5'-nucleotidase / UDP-sugar diphosphatase: ushA.
dCMP <=> dCDP. ATP + dCMP <=> ADP + dCDP (R01665, EC 2.7.4.25). Catalysed by CMP/dCMP kinase: cmk.
2'-Deoxy-5-hydroxymethylcytidine-5'-diphosphate => 2'-Deoxy-5-hydroxymethylcytidine-5'-triphosphate. 2'-Deoxy-5-hydroxymethylcytidine-5'-diphosphate + ATP <=> 2'-Deoxy-5-hydroxymethylcytidine-5'-triphosphate + ADP (R00139, EC 2.7.4.6). Catalysed by nucleoside-diphosphate kinase: ndk.
Deoxycytidine => Deoxyuridine. Deoxycytidine + H2O <=> Deoxyuridine + Ammonia (R02485, EC 3.5.4.5). Catalysed by cytidine deaminase: cdd (PZ638_14770).
dCTP => dUTP. dCTP + H2O <=> dUTP + Ammonia (R02325, EC 3.5.4.13). Catalysed by dCTP deaminase: dcd (PZ638_14730).
Cytidine => CMP. GTP + Cytidine <=> GDP + CMP (R00517, EC 2.7.1.48). Catalysed by uridine kinase: udk.
Cytidine => CMP. dATP + Cytidine <=> dADP + CMP (R01548). Catalysed by uridine kinase: udk.
Cytidine => Uridine. Cytidine + H2O <=> Uridine + Ammonia (R01878, EC 3.5.4.5). Catalysed by cytidine deaminase: cdd.
Cytidine => CMP. dGTP + Cytidine <=> dGDP + CMP (R02091). Catalysed by uridine kinase: udk.
Cytidine => CMP. dCTP + Cytidine <=> dCDP + CMP (R02371). Catalysed by uridine kinase: udk.
Cytidine => CMP. dUTP + Cytidine <=> dUDP + CMP (R02372). Catalysed by uridine kinase: udk.
CTP => dCTP. CTP + Formate <=> dCTP + CO2 + H2O (R11636, EC 1.1.98.6). Catalysed by ribonucleoside-triphosphate reductase (formate): nrdD.
5-Methylcytosine => Thymine. 5-Methylcytosine + H2O <=> Thymine + Ammonia (R01411, EC 3.5.4.1). Catalysed by cytosine/creatinine deaminase: PZ638_05605.
2',3'-Cyclic UMP => 3'-UMP. 2',3'-Cyclic UMP + H2O <=> 3'-UMP (R03538, EC 3.1.4.16). Catalysed by 2',3'-cyclic-nucleotide 2'-phosphodiesterase / 3'-nucleotidase: PZ638_03345.
3'-UMP => Uridine. 3'-UMP + H2O <=> Uridine + Orthophosphate (R01877, EC 3.1.3.6). Catalysed by 2',3'-cyclic-nucleotide 2'-phosphodiesterase / 3'-nucleotidase: PZ638_03345; 5'/3'-nucleotidase: surE.
2',3'-Cyclic CMP => 3'-CMP. 2',3'-Cyclic CMP + H2O <=> 3'-CMP (R03929, EC 3.1.4.16). Catalysed by 2',3'-cyclic-nucleotide 2'-phosphodiesterase / 3'-nucleotidase: PZ638_03345.
3'-CMP => Cytidine. 3'-CMP + H2O <=> Cytidine + Orthophosphate (R02370, EC 3.1.3.6). Catalysed by 2',3'-cyclic-nucleotide 2'-phosphodiesterase / 3'-nucleotidase: PZ638_03345; 5'/3'-nucleotidase: surE.

This pathway is Pyrimidine metabolism - Providencia hangzhouensis.
KEGG pathway phag00240
Class: Metabolism > Nucleotide metabolism

Modules complete in this genome
De novo pyrimidine biosynthesis, glutamine (+ PRPP) => UMP (M00051)
Pyrimidine ribonucleotide biosynthesis, UMP => UDP/UTP,CDP/CTP (M00052)
Deoxyribonucleotide biosynthesis, ADP/GDP/CDP/UDP => dATP/dGTP/dCTP/dUTP (M00053)
Pyrimidine deoxyribonucleotide biosynthesis, UDP => dTTP (M00938)
